A KEGG organism pathway
Organism: Mycobacterium liflandii (Prokaryotes > Bacteria > Actinomycetota > Mycobacterium)
Genes are placed on KEGG's reference pathway by orthology. The organism may not use every step.

Reactions:
* O-1-Alk-1-enyl-2-acyl-sn-glycero-3-phosphoethanolamine => 1-Alkenyl-2-acylglycerol. O-1-Alk-1-enyl-2-acyl-sn-glycero-3-phosphoethanolamine + H2O <=> 1-Alkenyl-2-acylglycerol + Ethanolamine phosphate (R07381, EC 3.1.4.3). Catalysed by phospholipase C: plcB (MULP_03825), plcB_5 (MULP_03907), plcB_1 (MULP_04061), plcB_6 (MULP_04944).
* Acylglycerone phosphate => O-Alkylglycerone phosphate. Acylglycerone phosphate + Long-chain alcohol <=> O-Alkylglycerone phosphate + Long-chain acid anion (R04311, EC 2.5.1.26). Catalysed by alkyldihydroxyacetonephosphate synthase: agpS (MULP_01645), MULP_03604.

The pathway described above: Ether lipid metabolism - Mycobacterium liflandii
KEGG pathway mli00565
Class: Metabolism > Lipid metabolism
